One subsystem of Model Exported from COBRA Toolbox (emilpaulitz/PCM), a genome-scale metabolic model of Adiantum capillus-veneris: 7 reactions and 1 gene.

1. monogalactosyldiacylglycerol synthase, EC 2.4.1.46
   UDP-alpha-D-galactose [chloroplast] + [GL0201] DG(18:2(9Z,12Z)/18:2(9Z,12Z)) [chloroplastMembrane] -> Uridine diphosphate [chloroplast] + H+, proton [chloroplast] + [GL0501] MGDG(18:2(9Z,12Z)/18:2(9Z,12Z)) [chloroplastMembrane]
   Evidence: PMID 11553816

2. sn-2 acyl-lipid omega-3 desaturase, chloroplastic, EC 1.14.19.35
   O2, oxygen [chloroplast] + 2 H+, proton [chloroplast] + 2 Reduced ferredoxin [chloroplast] + [GL0501] MGDG(16:0/18:2(9Z,12Z)), eukaryotic [chloroplastMembrane] -> 2 H2O, water [chloroplast] + 2 Oxidized ferredoxin [chloroplast] + [GL0501] MGDG(16:0/18:3(9Z,12Z,15Z)), eukaryotic [chloroplastMembrane]
   Genes: LOC147435914 [GOP47_0018731]
   Evidence: PMID 15545277

3. sn-2 acyl-lipid omega-3 desaturase, chloroplastic, EC 1.14.19.35
   O2, oxygen [chloroplast] + 2 H+, proton [chloroplast] + 2 Reduced ferredoxin [chloroplast] + [GL0501] MGDG(18:2(9Z,12Z)/18:2(9Z,12Z)) [chloroplastMembrane] -> 2 H2O, water [chloroplast] + 2 Oxidized ferredoxin [chloroplast] + [GL0501] MGDG(18:2(9Z,12Z)_18:3(9Z,12Z,15Z)) [chloroplastMembrane]
   Genes: LOC147435914 [GOP47_0018731]
   Evidence: PMID 15545277

4. sn-2 acyl-lipid omega-3 desaturase, chloroplastic, EC 1.14.19.35
   O2, oxygen [chloroplast] + 2 H+, proton [chloroplast] + 2 Reduced ferredoxin [chloroplast] + [GL0501] MGDG(18:2(9Z,12Z)_18:3(9Z,12Z,15Z)) [chloroplastMembrane] -> 2 H2O, water [chloroplast] + 2 Oxidized ferredoxin [chloroplast] + [GL0501] MGDG(18:3(9Z,12Z,15Z)/18:3(9Z,12Z,15Z)) [chloroplastMembrane]
   Genes: LOC147435914 [GOP47_0018731]
   Evidence: PMID 15545277

5. sn-2 acyl-lipid omega-3 desaturase, chloroplastic, EC 1.14.19.35
   O2, oxygen [chloroplast] + 2 H+, proton [chloroplast] + 2 Reduced ferredoxin [chloroplast] + [GL0501] DGDG(16:0/18:2(9Z,12Z)), eukaryotic [chloroplastMembrane] -> 2 H2O, water [chloroplast] + 2 Oxidized ferredoxin [chloroplast] + [GL0501] DGDG(16:0/18:3(9Z,12Z,15Z)), eukaryotic [chloroplastMembrane]
   Genes: LOC147435914 [GOP47_0018731]
   Evidence: PMID 15545277

6. sn-2 acyl-lipid omega-3 desaturase, chloroplastic, EC 1.14.19.35
   O2, oxygen [chloroplast] + 2 H+, proton [chloroplast] + 2 Reduced ferredoxin [chloroplast] + [GL0501] DGDG(18:2(9Z,12Z)/18:2(9Z,12Z)) [chloroplastMembrane] -> 2 H2O, water [chloroplast] + 2 Oxidized ferredoxin [chloroplast] + [GL0501] DGDG(18:2(9Z,12Z)_18:3(9Z,12Z,15Z)) [chloroplastMembrane]
   Genes: LOC147435914 [GOP47_0018731]
   Evidence: PMID 15545277

7. sn-2 acyl-lipid omega-3 desaturase, chloroplastic, EC 1.14.19.35
   O2, oxygen [chloroplast] + 2 H+, proton [chloroplast] + 2 Reduced ferredoxin [chloroplast] + [GL0501] DGDG(18:2(9Z,12Z)_18:3(9Z,12Z,15Z)) [chloroplastMembrane] -> 2 H2O, water [chloroplast] + 2 Oxidized ferredoxin [chloroplast] + [GL0501] DGDG(18:3(9Z,12Z,15Z)/18:3(9Z,12Z,15Z)) [chloroplastMembrane]
   Genes: LOC147435914 [GOP47_0018731]
   Evidence: PMID 15545277

Subsystem: galactolipid synthesis, eukaryotic pathway